Cytoskeleton organisation > microtubular network > microtubule Tubulin heterodimer formation > gamma-Tubulin Ring Complex (gamma-TuRC) > component GCP5
Glycine max, MapMan bin assignment (MapMan store resource 533)

Identifier: 20.1.2.1.5
Parent bin: Cytoskeleton organisation > microtubular network > microtubule Tubulin heterodimer formation > gamma-Tubulin Ring Complex (gamma-TuRC)

Genes assigned to this bin (2):
- LOC100782299 (gamma-tubulin complex component 5)
- glyma.04g036400
